CTP biosynthesis via salvage pathway in Lapidilactobacillus dextrinicus DSM 20335

Class: Pyrimidine metabolism. Proteins placed by automatic annotation (unreviewed entries).

Sub-pathway: CTP from cytidine
Step 1 of 3: uridine/cytidine kinase (EC 2.7.1.48). Genes: udk (FC84_GL000962, A0A0R2BK89)
  uridine + ATP = UMP + ADP + H(+) [RHEA:16825]
  cytidine + ATP = CMP + ADP + H(+) [RHEA:24674]
